A KEGG organism pathway
Organism: Lynx rufus (bobcat) (Eukaryotes > Animals > Mammals > Carnivora)
Genes are placed on KEGG's reference pathway by orthology. The organism may not use every step.

[Interactions and regulation (reference wiring, genes placed by orthology)]
  ITPR1/ITPR3 is linked to NOS1 and CALM2 group (CALM2, CALML4, CALM3, CALM1, CALML6, 124502502 [CALM], 124502628 [CALM]) via Calcium cation.
  CALM2 group activates CAMK2G group (CAMK2G, CAMK2D, CAMK2A, CAMK2B).
  CAMK2G group activates NOS1 by phosphorylation.
  CAMK2G group indirectly activates MAPK3/MAPK1.
  NOS1 is linked to MAPK3/MAPK1 and RASD1 via Nitric oxide.
  NOS1 binds 124509910 [NOS1AP].
  124509910 [NOS1AP] binds RASD1.
  RASD1 activates GNAI3 group (GNAI3, GNAI2, GNAI1, GNAO1, GNB1, GNB2, GNB3, GNB4, GNB5, GNG2, GNG3, GNG4, GNG5, GNG7, GNG8, GNG10, GNG11, GNG12, GNG14, GNG13, GNGT1, GNGT2, 124504777 [GNG3]).
  GNAI3 group indirectly activates MAPK3/MAPK1.
  MAPK3/MAPK1 activates RPS6KA5 by phosphorylation.
  RPS6KA5 activates CREB1 by phosphorylation.
  CREB1 induces expression of PER1/PER2/PER3 and FOS.
  RYR1/RYR2/RYR3 is linked to NOS1 and CALM2 group via Calcium cation.
  L-Glutamate is linked to GRIA1 group (GRIA1, GRIA2, GRIA3, GRIA4) and GRIN1 group (GRIN1, GRIN2A, GRIN2B, GRIN2C, GRIN2D) (relation type not given).
  GRIN1 group is linked to NOS1 and CALM2 group via Calcium cation.
  GRIN1 group indirectly activates CACNA1G/CACNA1H/CACNA1I.
  CACNA1G/CACNA1H/CACNA1I is linked to NOS1 and CALM2 group via Calcium cation.
  GRIA1 group indirectly activates GRIN1 group.
  GRIN1 group indirectly activates CACNA1C/CACNA1D.
  CACNA1C/CACNA1D is linked to CALM2 group and NOS1 via Calcium cation.
  NOS1 is linked to GUCY1A1 via Nitric oxide.
  GUCY1A1 is linked to PRKG1/PRKG2 via 3',5'-Cyclic GMP.
  PRKG1/PRKG2 indirectly activates CREB1.
  ADCYAP1 activates ADCYAP1R1.
  ADCYAP1R1 activates GNAS group (GNAS, GNB1, GNB2, GNB3, GNB4, GNB5, GNG2, GNG3, GNG4, GNG5, GNG7, GNG8, GNG10, GNG11, GNG12, GNG14, GNG13, GNGT1, GNGT2, 124503255 [GNAS], 124504777 [GNG3]).
  GNAS group activates ADCY1 group (ADCY1, ADCY2, ADCY3, ADCY4, ADCY5, ADCY6, ADCY7, ADCY8, ADCY9, ADCY10, 124528539 [ADCY10]).
  ADCY1 group is linked to PRKACB/PRKACA via 3',5'-Cyclic AMP.
  PRKACB/PRKACA activates CREB1 by phosphorylation.
  PRKACB/PRKACA indirectly activates RPS6KA5.
  ADCYAP1R1 activates GNAS/124503255 [GNAS].
  GNAS/124503255 [GNAS] activates ADCY1 group.
  GNAS/124503255 [GNAS] dissociates from GNB1 group (GNB1, GNB2, GNB3, GNB4, GNB5, GNG2, GNG3, GNG4, GNG5, GNG7, GNG8, GNG10, GNG11, GNG12, GNG14, GNG13, GNGT1, GNGT2, 124504777 [GNG3]).
  GNB1 group indirectly activates MAPK3/MAPK1.
  RASD1 indirectly inhibits GNB1 group and PRKACB/PRKACA.
  Melatonin is linked to MTNR1B and MTNR1A (relation type not given).
  MTNR1B activates GNAI2 group (GNAI3, GNAI2, GNAI1, GNB1, GNB2, GNB3, GNB4, GNB5, GNG2, GNG3, GNG4, GNG5, GNG7, GNG8, GNG10, GNG11, GNG12, GNG14, GNG13, GNGT1, GNGT2, 124504777 [GNG3]) and GNB2 group (GNB1, GNB2, GNB3, GNB4, GNB5, GNG2, GNG3, GNG4, GNG5, GNG7, GNG8, GNG10, GNG11, GNG12, GNG14, GNG13, GNGT1, GNGT2, 124528694 [GNAQ], 124504777 [GNG3]).
  GNAI2 group inhibits ADCY1 group.
  GNB2 group activates PLCB4 group (PLCB4, PLCB1, PLCB3, PLCB2).
  PLCB4 group is linked to PRKCA/PRKCB/PRKCG via Diacylglycerol.
  MTNR1A activates GNAI2 group.
  GNAI2 group activates KCNJ3 group (KCNJ3, KCNJ6, KCNJ9, KCNJ5).

[Genes]
  124502502: calmodulin-like protein 3 [K02183]
  124502628: calmodulin-like [K02183]
  CALM2 (124503379): calmodulin-1 [K02183]
  CALML4 (124508455): LOW QUALITY PROTEIN: calmodulin-like protein 4 [K02183]
  CALM3 (124510996): calmodulin-1 [K02183]
  CALM1 (124512578): calmodulin-1 [K02183]
  CALML6 (124514424): LOW QUALITY PROTEIN: calmodulin-like protein 6 [K02183]
  PER2 (124516348): period circadian protein homolog 2-like [K02633]
  PRKCA (124513500): protein kinase C alpha type isoform X1 [K02677; EC 2.7.11.13]
  MTNR1A (124520015): melatonin receptor type 1A [K04285]
  MTNR1B (124505906): melatonin receptor type 1B [K04286]
  PRKACB (124514583): cAMP-dependent protein kinase catalytic subunit beta isoform X1 [K04345; EC 2.7.11.11]
  PRKACA (124524048): cAMP-dependent protein kinase catalytic subunit alpha isoform X1 [K04345; EC 2.7.11.11]
  GNG12 (124516147): guanine nucleotide-binding protein G(I)/G(S)/G(O) subunit gamma-12 [K04347]
  GNG14 (124523582): guanine nucleotide-binding protein G(I)/G(S)/G(O) subunit gamma-12 [K04347]
  MAPK3 (124517731): mitogen-activated protein kinase 3 isoform X1 [K04371; EC 2.7.11.24]
  MAPK1 (124519861): mitogen-activated protein kinase 1 [K04371; EC 2.7.11.24]
  FOS (124512631): proto-oncogene protein c-fos [K04379]
  RPS6KA5 (124512574): ribosomal protein S6 kinase alpha-5 isoform X1 [K04445; EC 2.7.11.1]
  CAMK2G (124506916): calcium/calmodulin-dependent protein kinase type II subunit gamma isoform X1 [K04515; EC 2.7.11.17]
  CAMK2D (124520612): calcium/calmodulin-dependent protein kinase type II subunit delta isoform X1 [K04515; EC 2.7.11.17]
  CAMK2A (124521364): calcium/calmodulin-dependent protein kinase type II subunit alpha-like [K04515; EC 2.7.11.17]
  CAMK2B (124524655): calcium/calmodulin-dependent protein kinase type II subunit beta [K04515; EC 2.7.11.17]
  GNAO1 (124511323): guanine nucleotide-binding protein G(o) subunit alpha-like [K04534]
  GNB1 (124514958): guanine nucleotide-binding protein G(I)/G(S)/G(T) subunit beta-1 [K04536]
  GNB2 (124519383): guanine nucleotide-binding protein G(I)/G(S)/G(T) subunit beta-2 [K04537]
  GNB4 (124527017): guanine nucleotide-binding protein subunit beta-4 isoform X1 [K04538]
  GNB5 (124508581): guanine nucleotide-binding protein subunit beta-5 [K04539]
  124504777: guanine nucleotide-binding protein G(I)/G(S)/G(O) subunit gamma-3-like [K04540]
  GNG3 (124504946): guanine nucleotide-binding protein G(I)/G(S)/G(O) subunit gamma-3 [K04540]
  GNG4 (124518716): guanine nucleotide-binding protein G(I)/G(S)/G(O) subunit gamma-4 [K04541]
  GNG5 (124514905): guanine nucleotide-binding protein G(I)/G(S)/G(O) subunit gamma-5 [K04542]
  GNG7 (124524944): guanine nucleotide-binding protein G(I)/G(S)/G(O) subunit gamma-7 [K04543]
  GNG8 (124510994): guanine nucleotide-binding protein G(I)/G(S)/G(O) subunit gamma-8 [K04544]
  GNG10 (124503016): guanine nucleotide-binding protein G(I)/G(S)/G(O) subunit gamma-10 [K04545]
  GNG11 (124523593): guanine nucleotide-binding protein G(I)/G(S)/G(O) subunit gamma-11 [K04546]
  GNG13 (124525585): guanine nucleotide-binding protein G(I)/G(S)/G(O) subunit gamma-13 [K04547]
  GNGT1 (124522836): guanine nucleotide-binding protein G(T) subunit gamma-T1 [K04548]
  GNGT2 (124513259): uncharacterized protein LOC124513259 isoform X1 [K04549]
  ADCYAP1R1 (124524314): pituitary adenylate cyclase-activating polypeptide type I receptor [K04587]
  GNAI3 (124514443): guanine nucleotide-binding protein G(i) subunit alpha [K04630]
  GNAI2 (124523010): guanine nucleotide-binding protein G(i) subunit alpha [K04630]
  GNAI1 (124524167): guanine nucleotide-binding protein G(i) subunit alpha [K04630]
  GNAS (124503012): guanine nucleotide-binding protein G(s) subunit alpha [K04632]
  124503255: guanine nucleotide-binding protein G(s) subunit alpha [K04632]
  124528694: guanine nucleotide-binding protein G(q) subunit alpha [K04634]
  CACNA1C (124501399): voltage-dependent calcium channel L type alpha-1C [K04850]
  CACNA1D (124522821): voltage-dependent calcium channel L type alpha-1D [K04851]
  CACNA1G (124512871): voltage-dependent calcium channel T type alpha-1G [K04854]
  CACNA1H (124525517): voltage-dependent calcium channel T type alpha-1H [K04855]
  CACNA1I (124501631): voltage-dependent calcium channel T type alpha-1I [K04856]
  ITPR1 (124522957): inositol 1,4,5-triphosphate receptor type 1 [K04958]
  ITPR3 (124528059): inositol 1,4,5-triphosphate receptor type 3 [K04960]
  RYR1 (124511751): ryanodine receptor 1 [K04961]
  RYR2 (124518647): ryanodine receptor 2 [K04962]
  RYR3 (124508737): ryanodine receptor 3 [K04963]
  KCNJ3 (124516578): G protein-activated inward rectifier potassium channel 1 [K04997]
  KCNJ5 (124505372): G protein-activated inward rectifier potassium channel 4 [K04999]
  KCNJ6 (124527316): G protein-activated inward rectifier potassium channel 2 [K05000]
  KCNJ9 (124521864): G protein-activated inward rectifier potassium channel 3 [K05002]
  GRIA1 (124507151): glutamate receptor 1 isoform X1 [K05197]
  GRIA2 (124520524): glutamate receptor 2 isoform X1 [K05198]
  GRIA3 (124513900): glutamate receptor 3 [K05199]
  GRIA4 (124505206): glutamate receptor 4 isoform X1 [K05200]
  GRIN1 (124522398): glutamate receptor ionotropic, NMDA 1 [K05208]
  GRIN2A (124517962): glutamate receptor ionotropic, NMDA 2A [K05209]
  GRIN2B (124502547): glutamate receptor ionotropic, NMDA 2B [K05210]
  GRIN2C (124513155): glutamate receptor ionotropic, NMDA 2C [K05211]
  GRIN2D (124510950): glutamate receptor ionotropic, NMDA 2D [K05212]
  ADCYAP1 (124517567): pituitary adenylate cyclase-activating polypeptide [K05262]
  PLCB4 (124503791): phosphatidylinositol phospholipase C, beta [K05858; EC 3.1.4.11]
  PLCB1 (124503878): phosphatidylinositol phospholipase C, beta [K05858; EC 3.1.4.11]
  PLCB3 (124505119): phosphatidylinositol phospholipase C, beta [K05858; EC 3.1.4.11]
  PLCB2 (124508712): phosphatidylinositol phospholipase C, beta [K05858; EC 3.1.4.11]
  CREB1 (124516566): cyclic AMP-responsive element-binding protein 1 [K05870]
  PRKG1 (124518603): cGMP-dependent protein kinase 1 [K07376; EC 2.7.11.12]
  GNB3 (124502071): guanine nucleotide-binding protein G(I)/G(S)/G(T) subunit beta-3 [K07825]
  GNG2 (124512197): guanine nucleotide-binding protein G(I)/G(S)/G(O) subunit gamma-2 [K07826]
  RASD1 (124519650): RAS, dexamethasone-induced Ras-related protein 1 [K07843]
  ADCY1 (124524637): adenylate cyclase 1 [K08041; EC 4.6.1.1]
  ADCY2 (124508049): adenylate cyclase 2 [K08042; EC 4.6.1.1]
  ADCY3 (124503617): adenylate cyclase 3 [K08043; EC 4.6.1.1]
  ADCY4 (124508863): adenylate cyclase 4 [K08044; EC 4.6.1.1]
  ADCY5 (124526579): adenylate cyclase 5 [K08045; EC 4.6.1.1]
  ADCY6 (124501854): adenylate cyclase 6 [K08046; EC 4.6.1.1]
  ADCY7 (124511307): adenylate cyclase 7 [K08047; EC 4.6.1.1]
  ADCY8 (124507481): adenylate cyclase 8 [K08048; EC 4.6.1.1]
  ADCY9 (124517827): adenylate cyclase 9 [K08049; EC 4.6.1.1]
  ADCY10 (124510468): adenylate cyclase 10 [K11265; EC 4.6.1.1]
  124528539: adenylate cyclase 10 [K11265; EC 4.6.1.1]
  GUCY1A1 (124520084): guanylate cyclase soluble subunit alpha-1 isoform X1 [K12318; EC 4.6.1.2]
  NOS1 (124518489): nitric-oxide synthase, brain [K13240; EC 1.14.13.39]
  124509910: carboxyl-terminal PDZ ligand of neuronal nitric oxide synthase protein [K16513]
  PRKG2 (124520837): cGMP-dependent protein kinase 2 isoform X1 [K19477; EC 2.7.11.12]
  PRKCB (124517730): protein kinase C beta type isoform X1 [K19662; EC 2.7.11.13]
  PRKCG (124527789): protein kinase C gamma type [K19663; EC 2.7.11.13]
  PER1 (124519597): period circadian protein homolog 1 isoform X1 [K21944]
  PER3 (124514419): LOW QUALITY PROTEIN: period circadian protein homolog 3-like [K21945]

This pathway is Circadian entrainment - Lynx rufus (bobcat).
KEGG pathway lruf04713
Class: Organismal Systems > Environmental adaptation
